One subsystem of EMBL GEMs Nitrosomonas mobilis, a genome-scale metabolic model of Nitrosomonas mobilis: 10 reactions and 1 gene.
The model file names no subsystems; reactions are grouped by the subsystem or pathway that their identifiers have in BiGG, VMH, KEGG or MetaCyc, so a group may be only a fragment of its pathway.

1. 3 Hydroxyacyl ACPCoA Transacylase
   (R)-3-Hydroxydecanoyl-[acyl-carrier protein] + CoA ⇌ Acyl carrier protein + (R)-Hydroxydecanoyl-CoA  (cytosol)

2. 3 Hydroxyacyl ACPCoA Transacylase
   (R)-3-Hydroxydodecanoyl-[acyl-carrier protein] + CoA ⇌ Acyl carrier protein + (R)-3-Hydroxydodecanoyl-CoA  (cytosol)

3. 3 Hydroxyacyl ACPCoA Transacylase
   (R)-3-Hydroxytetradecanoyl-[acyl-carrier protein] + CoA ⇌ Acyl carrier protein + (R)-3-hydroxytetradecanoyl-coa  (cytosol)

4. 3 Hydroxyacyl ACPCoA Transacylase
   (R)-3-Hydroxyhexanoyl-[acyl-carrier protein] + CoA ⇌ Acyl carrier protein + (R)-Hydroxyhexanoyl-CoA  (cytosol)

5. 3 Hydroxyacyl ACPCoA Transacylase
   (R)-3-Hydroxyoctanoyl-[acyl-carrier protein] + CoA ⇌ Acyl carrier protein + (R)-Hydroxyoctanoyl-CoA  (cytosol)

6. 3R  3 Hydroxyacyl CoANADP oxidoreductase, EC 1.1.1.36
   3-Oxooctanoyl-CoA + H+ + NADPH ⇌ NADP+ + (R)-Hydroxyoctanoyl-CoA  (cytosol)
   Genes: WP_090283744.1

7. 3R  3 Hydroxyacyl CoANADP oxidoreductase, EC 1.1.1.36
   3-Oxohexanoyl-CoA + H+ + NADPH ⇌ NADP+ + (R)-Hydroxyhexanoyl-CoA  (cytosol)
   Genes: WP_090283744.1

8. 3R  3 Hydroxyacyl CoANADP oxidoreductase, EC 1.1.1.36
   3-Oxotetradecanoyl-CoA + H+ + NADPH ⇌ NADP+ + (R)-3-hydroxytetradecanoyl-coa  (cytosol)
   Genes: WP_090283744.1

9. R  Hydroxyacyl CoANADP oxidoreductase
   3-Oxododecanoyl-CoA + H+ + NADPH ⇌ NADP+ + (R)-3-Hydroxydodecanoyl-CoA  (cytosol)
   Genes: WP_090283744.1

10. 3R  3 Hydroxyacyl CoANADP oxidoreductase, EC 1.1.1.36
   3-Oxodecanoyl-CoA + H+ + NADPH ⇌ NADP+ + (R)-Hydroxydecanoyl-CoA  (cytosol)
   Genes: WP_090283744.1

Subsystem: PHAs Metabolism